L-histidine biosynthesis in Halorubrum lipolyticum DSM 21995

Class: Amino-acid biosynthesis. Proteins placed by automatic annotation (unreviewed entries).

Sub-pathway: L-histidine from 5-phospho-alpha-D-ribose 1-diphosphate
Step 1 of 9: ATP phosphoribosyltransferase (EC 2.4.2.17). Genes: hisG (C469_08935, M0NQY2)
  1-(5-phospho-beta-D-ribosyl)-ATP + diphosphate = 5-phospho-alpha-D-ribose 1-diphosphate + ATP [RHEA:18473]
Step 2 of 9: phosphoribosyl-ATP diphosphatase (EC 3.6.1.31). Genes: hisE (C469_07021, M0NXZ3)
  1-(5-phospho-beta-D-ribosyl)-ATP + H2O = 1-(5-phospho-beta-D-ribosyl)-5'-AMP + diphosphate + H(+) [RHEA:22828]
Step 3 of 9: phosphoribosyl-AMP cyclohydrolase (EC 3.5.4.19). Genes: hisI (C469_11956, M0NN13)
  1-(5-phospho-beta-D-ribosyl)-5'-AMP + H2O = 1-(5-phospho-beta-D-ribosyl)-5-[(5-phospho-beta-D-ribosylamino)methylideneamino]imidazole-4-carboxamide [RHEA:20049]
Step 4 of 9: 1-(5-phosphoribosyl)-5-[(5-phosphoribosylamino)methylideneamino]imidazole-4-carboxamide isomerase (EC 5.3.1.16). Genes: hisA (C469_09295, M0NSN6)
  1-(5-phospho-beta-D-ribosyl)-5-[(5-phospho-beta-D-ribosylamino)methylideneamino]imidazole-4-carboxamide = 5-[(5-phospho-1-deoxy-D-ribulos-1-ylimino)methylamino]-1-(5-phospho-beta-D-ribosyl)imidazole-4-carboxamide [RHEA:15469]
Step 5 of 9: imidazole glycerol-phosphate synthase (EC 4.3.2.10). Genes: hisF (C469_06094, M0NZB4)
  5-[(5-phospho-1-deoxy-D-ribulos-1-ylimino)methylamino]-1-(5-phospho-beta-D-ribosyl)imidazole-4-carboxamide + L-glutamine = D-erythro-1-(imidazol-4-yl)glycerol 3-phosphate + 5-amino-1-(5-phospho-beta-D-ribosyl)imidazole-4-carboxamide + L-glutamate + H(+) [RHEA:24793]
Step 5 of 9: imidazole glycerol-phosphate synthase (EC 4.3.2.10); glutaminase (EC 3.5.1.2). Genes: hisH (C469_06956, M0NTY1)
  5-[(5-phospho-1-deoxy-D-ribulos-1-ylimino)methylamino]-1-(5-phospho-beta-D-ribosyl)imidazole-4-carboxamide + L-glutamine = D-erythro-1-(imidazol-4-yl)glycerol 3-phosphate + 5-amino-1-(5-phospho-beta-D-ribosyl)imidazole-4-carboxamide + L-glutamate + H(+) [RHEA:24793]
  L-glutamine + H2O = L-glutamate + NH4(+) [RHEA:15889]
Step 6 of 9: imidazoleglycerol-phosphate dehydratase (EC 4.2.1.19). Genes: hisB (C469_09310, M0NQM9)
  D-erythro-1-(imidazol-4-yl)glycerol 3-phosphate = 3-(imidazol-4-yl)-2-oxopropyl phosphate + H2O [RHEA:11040]
Step 7 of 9: histidinol-phosphate transaminase (EC 2.6.1.9). Genes: hisC (C469_01994, M0P2W8)
  L-histidinol phosphate + 2-oxoglutarate = 3-(imidazol-4-yl)-2-oxopropyl phosphate + L-glutamate [RHEA:23744]
Step 8 of 9: histidinol-phosphatase (EC 3.1.3.15). Genes: C469_01939 (M0P1Z2)
  L-histidinol phosphate + H2O = L-histidinol + phosphate [RHEA:14465]
Step 9 of 9: histidinol dehydrogenase (EC 1.1.1.23). Genes: hisD (C469_14923, M0NGF2)
  L-histidinol + 2 NAD(+) + H2O = L-histidine + 2 NADH + 3 H(+) [RHEA:20641]
